A KEGG organism pathway
Organism: Solidesulfovibrio carbinolicus (Prokaryotes > Bacteria > Thermodesulfobacteriota > Solidesulfovibrio)
Genes are placed on KEGG's reference pathway by orthology. The organism may not use every step.

Reactions
  dTDP-glucose => dTDP-4-oxo-6-deoxy-D-glucose. dTDP-glucose <=> dTDP-4-oxo-6-deoxy-D-glucose + H2O (R06513, EC 4.2.1.46). Catalysed by dTDP-glucose 4,6-dehydratase: rfbB (C3Y92_13080).
  dTDP-4-oxo-6-deoxy-D-glucose => dTDP-3,4-dioxo-2,6-dideoxy-D-glucose. dTDP-4-oxo-6-deoxy-D-glucose <=> dTDP-3,4-dioxo-2,6-dideoxy-D-glucose + H2O (R05518, EC 4.2.1.159). Catalysed by dTDP-4-dehydro-6-deoxy-alpha-D-glucopyranose 2,3-dehydratase: C3Y92_16665.
  dTDP-3,4-dioxo-2,6-dideoxy-D-glucose => dTDP-3-amino-2,3,6-trideoxy-4-keto-D-glucose. dTDP-3,4-dioxo-2,6-dideoxy-D-glucose + L-Glutamate <=> dTDP-3-amino-2,3,6-trideoxy-4-keto-D-glucose + 2-Oxoglutarate (R06631, EC 2.6.1.-). Catalysed by dTDP-3-amino-2,3,6-trideoxy-4-keto-D-glucose/dTDP-3-amino-3,4,6-trideoxy-alpha-D-glucose/dTDP-2,6-dideoxy-D-kanosamine transaminase: C3Y92_16655.
  (S)-4-Hydroxymandelate => 4-Hydroxyphenylglyoxylate. (S)-4-Hydroxymandelate + Oxygen <=> 4-Hydroxyphenylglyoxylate + Hydrogen peroxide (R06633, EC 1.1.3.46). Catalysed by 4-hydroxymandelate oxidase: C3Y92_10185.

The pathway described above: Biosynthesis of vancomycin group antibiotics - Solidesulfovibrio carbinolicus
KEGG pathway dcb01055
Class: Metabolism > Metabolism of terpenoids and polyketides
